A KEGG organism pathway
Organism: Corynebacterium pseudopelargi (Prokaryotes > Bacteria > Actinomycetota > Corynebacterium)
The steps and any description are KEGG's general ones. This genome's genes are matched to them by orthology.

Genes
  polC1 (CPPEL_04140): DNA polymerase III PolC-type [K02342; EC 2.7.7.7]
  polC2 (CPPEL_06520): DNA polymerase III PolC-type [K02342; EC 2.7.7.7]
  CPPEL_06685: DNA polymerase III subunit epsilon [K02342; EC 2.7.7.7]
  CPPEL_10595: DNA polymerase III subunit epsilon [K02342; EC 2.7.7.7]
  dnaE1 (CPPEL_04090): DNA polymerase III subunit alpha [K02337; EC 2.7.7.7]
  dnaX2 (CPPEL_10620): DNA polymerase III subunit tau [K02343; EC 2.7.7.7]
  dnaX1 (CPPEL_10300): DNA polymerase III subunit tau [K02341; EC 2.7.7.7]
  CPPEL_03110: hypothetical protein [K02340; EC 2.7.7.7]
  dnaN (CPPEL_00010): DNA polymerase III subunit beta [K02338; EC 2.7.7.7]
  dnaB (CPPEL_10830): Replicative DNA helicase [K02314; EC 5.6.2.3]
  dnaG (CPPEL_03500): DNA primase [K02316; EC 2.7.7.101]
  ssb1 (CPPEL_02575): Single-stranded DNA-binding protein 2 [K03111]
  ssb2 (CPPEL_02990): Single-stranded DNA-binding protein [K03111]
  ssb3 (CPPEL_10845): Single-stranded DNA-binding protein [K03111]
  pspA1 (CPPEL_03630): Phosphoserine phosphatase 1 [K22316; EC 3.1.26.4, 3.1.3.73]
  rnhB (CPPEL_04380): Ribonuclease HII [K03470; EC 3.1.26.4]
  polA (CPPEL_06380): DNA polymerase I [K02335; EC 2.7.7.7]
  ligA (CPPEL_06680): DNA ligase [K01972; EC 6.5.1.2]

Name of this pathway: DNA replication - Corynebacterium pseudopelargi
KEGG pathway cpso03030
Class: Genetic Information Processing > Replication and repair
